Paraburkholderia_fungorum_MAG_07_testmultiplegenomes (TheMEMOLab/SalmonMicrobialGenomeAtlas_SMGA): Citric acid cycle
Organism: Paraburkholderia fungorum
17 reactions and 24 genes.

reaction | equation | compartment | EC | gene rule | PMID
aconitase (half-reaction A, Citrate hydro-lyase) | Citrate <=> cis-Aconitate + H2O | cytosol | 4.2.1.3 | Paraburkholderia_fungorum_MAG_07__testmultiplegenomes.RAST.CDS.1258 or Paraburkholderia_fungorum_MAG_07__testmultiplegenomes.RAST.CDS.9435 | -
aconitase (half-reaction B, Isocitrate hydro-lyase) | cis-Aconitate + H2O <=> Isocitrate | cytosol | 4.2.1.3 | Paraburkholderia_fungorum_MAG_07__testmultiplegenomes.RAST.CDS.9435 or Paraburkholderia_fungorum_MAG_07__testmultiplegenomes.RAST.CDS.1258 | -
Isocitrate lyase | Isocitrate => glyoxylate + Succinate | cytosol | 4.1.3.1 | Paraburkholderia_fungorum_MAG_07__testmultiplegenomes.RAST.CDS.2206 | -
succinate dehydrogenase | FAD + Succinate <=> FADH2 + Fumarate | cytosol | 1.3.5.1 | Paraburkholderia_fungorum_MAG_07__testmultiplegenomes.RAST.CDS.2297 or Paraburkholderia_fungorum_MAG_07__testmultiplegenomes.RAST.CDS.2296 | -
fumarate reductase | Fumarate + Menaquinol 8 => Menaquinone 8 + Succinate | cytosol | - | Paraburkholderia_fungorum_MAG_07__testmultiplegenomes.RAST.CDS.2297 and Paraburkholderia_fungorum_MAG_07__testmultiplegenomes.RAST.CDS.2296 | -
succinate dehydrogenase (irreversible) | Ubiquinone-8 + Succinate => Fumarate + Ubiquinol-8 | cytosol | - | (Paraburkholderia_fungorum_MAG_07__testmultiplegenomes.RAST.CDS.2296 and Paraburkholderia_fungorum_MAG_07__testmultiplegenomes.RAST.CDS.2297) or Paraburkholderia_fungorum_MAG_07__testmultiplegenomes.RAST.CDS.2299 or Paraburkholderia_fungorum_MAG_07__testmultiplegenomes.RAST.CDS.2298 | -
fumarate reductase | 2-Demethylmenaquinol 8 + Fumarate => 2-Demethylmenaquinone 8 + Succinate | cytosol | 1.3.99.1 | Paraburkholderia_fungorum_MAG_07__testmultiplegenomes.RAST.CDS.2297 and Paraburkholderia_fungorum_MAG_07__testmultiplegenomes.RAST.CDS.2296 | -
succinyl-CoA synthetase (ADP-forming) | ATP + CoA + Succinate <=> ADP + phosphate + Succinyl-CoA | cytosol | 6.2.1.5 | Paraburkholderia_fungorum_MAG_07__testmultiplegenomes.RAST.CDS.6422 and Paraburkholderia_fungorum_MAG_07__testmultiplegenomes.RAST.CDS.6421 | -
succinyl-CoA:enzyme N6-(dihydrolipoyl)lysine S-succinyltransferase, irreversible | dihydrolipoamide + Succinyl-CoA => S-Succinyldihydrolipoamide + CoA | cytosol | - | Paraburkholderia_fungorum_MAG_07__testmultiplegenomes.RAST.CDS.1656 | -
3-Carboxy-1-hydroxypropyl-ThPP:lipoamide | 3-Carboxy-1-hydroxypropyl-ThPP + lipoamide <=> S-Succinyldihydrolipoamide + Thiamine diphosphate | cytosol | - | Paraburkholderia_fungorum_MAG_07__testmultiplegenomes.RAST.CDS.1657 | -
2-oxoglutarate dehydrogenase | 2-Oxoglutarate + H+ + Thiamine diphosphate => 3-Carboxy-1-hydroxypropyl-ThPP + CO2 | cytosol | - | Paraburkholderia_fungorum_MAG_07__testmultiplegenomes.RAST.CDS.1657 | -
fumarate reductase | Fumarate + Ubiquinol-8 => Ubiquinone-8 + Succinate | cytosol | - | - | -
Fumarase | Fumarate + H2O <=> L-malate | cytosol | 4.2.1.2 | (Paraburkholderia_fungorum_MAG_07__testmultiplegenomes.RAST.CDS.6746 or Paraburkholderia_fungorum_MAG_07__testmultiplegenomes.RAST.CDS.2250) or Paraburkholderia_fungorum_MAG_07__testmultiplegenomes.RAST.CDS.786 | -
Malate Dehydrogenase | L-malate + NAD+ <=> H+ + NADH + Oxaloacetate | cytosol | 1.1.1.299, 1.1.1.37 | Paraburkholderia_fungorum_MAG_07__testmultiplegenomes.RAST.CDS.2048 or Paraburkholderia_fungorum_MAG_07__testmultiplegenomes.RAST.CDS.3640 or Paraburkholderia_fungorum_MAG_07__testmultiplegenomes.RAST.CDS.2294 | -
Oxaloacetate synthase, reversible | Citrate + CoA + H+ <=> Acetyl-CoA + H2O + Oxaloacetate | cytosol | - | Paraburkholderia_fungorum_MAG_07__testmultiplegenomes.RAST.CDS.4950 or Paraburkholderia_fungorum_MAG_07__testmultiplegenomes.RAST.CDS.2252 or Paraburkholderia_fungorum_MAG_07__testmultiplegenomes.RAST.CDS.2301 or Paraburkholderia_fungorum_MAG_07__testmultiplegenomes.RAST.CDS.7010 or Paraburkholderia_fungorum_MAG_07__testmultiplegenomes.RAST.CDS.3911 | -
pyruvate carboxylase | ATP + Bicarbonate + Pyruvate => ADP + H+ + Oxaloacetate + phosphate | cytosol | 6.4.1.1 | Paraburkholderia_fungorum_MAG_07__testmultiplegenomes.RAST.CDS.5028 or Paraburkholderia_fungorum_MAG_07__testmultiplegenomes.RAST.CDS.5397 | -
succinate dehyrdogenase | FADH2 + Ubiquinone-8 <=> FAD + Ubiquinol-8 | cytosol | - | Paraburkholderia_fungorum_MAG_07__testmultiplegenomes.RAST.CDS.2296 or Paraburkholderia_fungorum_MAG_07__testmultiplegenomes.RAST.CDS.2297 | -

Genes: Paraburkholderia_fungorum_MAG_07__testmultiplegenomes.RAST.CDS.1657, Paraburkholderia_fungorum_MAG_07__testmultiplegenomes.RAST.CDS.1258, Paraburkholderia_fungorum_MAG_07__testmultiplegenomes.RAST.CDS.9435, Paraburkholderia_fungorum_MAG_07__testmultiplegenomes.RAST.CDS.2297, Paraburkholderia_fungorum_MAG_07__testmultiplegenomes.RAST.CDS.2296, Paraburkholderia_fungorum_MAG_07__testmultiplegenomes.RAST.CDS.6746, Paraburkholderia_fungorum_MAG_07__testmultiplegenomes.RAST.CDS.2250, Paraburkholderia_fungorum_MAG_07__testmultiplegenomes.RAST.CDS.786, Paraburkholderia_fungorum_MAG_07__testmultiplegenomes.RAST.CDS.2206, Paraburkholderia_fungorum_MAG_07__testmultiplegenomes.RAST.CDS.2048, Paraburkholderia_fungorum_MAG_07__testmultiplegenomes.RAST.CDS.3640, Paraburkholderia_fungorum_MAG_07__testmultiplegenomes.RAST.CDS.2294, Paraburkholderia_fungorum_MAG_07__testmultiplegenomes.RAST.CDS.4950, Paraburkholderia_fungorum_MAG_07__testmultiplegenomes.RAST.CDS.2252, Paraburkholderia_fungorum_MAG_07__testmultiplegenomes.RAST.CDS.2301, Paraburkholderia_fungorum_MAG_07__testmultiplegenomes.RAST.CDS.7010, Paraburkholderia_fungorum_MAG_07__testmultiplegenomes.RAST.CDS.3911, Paraburkholderia_fungorum_MAG_07__testmultiplegenomes.RAST.CDS.5028, Paraburkholderia_fungorum_MAG_07__testmultiplegenomes.RAST.CDS.5397, Paraburkholderia_fungorum_MAG_07__testmultiplegenomes.RAST.CDS.2299, Paraburkholderia_fungorum_MAG_07__testmultiplegenomes.RAST.CDS.2298, Paraburkholderia_fungorum_MAG_07__testmultiplegenomes.RAST.CDS.6422, Paraburkholderia_fungorum_MAG_07__testmultiplegenomes.RAST.CDS.6421, Paraburkholderia_fungorum_MAG_07__testmultiplegenomes.RAST.CDS.1656